Trehalose biosynthesis in Streptomyces roseirectus

Class: Glycan biosynthesis. Proteins placed by automatic annotation (unreviewed entries).

Member: trehalose-phosphatase (EC 3.1.3.12). Genes: otsB (IAG44_22710, A0A7H0IGN1)
  alpha,alpha-trehalose 6-phosphate + H2O = alpha,alpha-trehalose + phosphate [RHEA:23420]
Other members. Genes: treZ (IAG44_08690, A0A7H0I9P5)
